MapMan bin: RNA processing > pre-mRNA splicing > U6-associated LSm accessory ribonucleoprotein complex > component LSm8
Species: Prasinoderma coloniale
Database: MapMan bin assignment (PLAZA 5.0)
Identifier: 16.2.3.8
Parent bin: RNA processing > pre-mRNA splicing > U6-associated LSm accessory ribonucleoprotein complex

Genes assigned to this bin (1):
- PRCOL_00004091
